LPS O-antigen biosynthesis in Thiorhodococcus minor

Class: Bacterial outer membrane biogenesis. Proteins placed by automatic annotation (unreviewed entries).

Member: dTDP-4-dehydrorhamnose reductase (EC 1.1.1.133). Genes: rfbD (G3446_23955, A0A6M0K7I1)
  dTDP-beta-L-rhamnose + NADP(+) = dTDP-4-dehydro-beta-L-rhamnose + NADPH + H(+) [RHEA:21796]
